Organism: Brassica rapa
Source: MapMan bin assignment (PLAZA 5.0)

Factor (1):
BraA03t13533Z

Kinase (2):
BraA04t16640Z, BraA07t28429Z

Factor (2):
BraA09t40208Z, BraA04t16232Z

MapMan bin: External stimuli response > pathogen > effector-triggered immunity (ETI) network > RIN4-RPM1 immune signalling
Identifier: 26.9.2.2
Parent bin: External stimuli response > pathogen > effector-triggered immunity (ETI) network
Child terms with annotated genes: External stimuli response > pathogen > effector-triggered immunity (ETI) network > RIN4-RPM1 immune signalling > RPM1-interacting factor (RIN4) (1); External stimuli response > pathogen > effector-triggered immunity (ETI) network > RIN4-RPM1 immune signalling > RIN4-protein kinase (RIPK) (2); External stimuli response > pathogen > effector-triggered immunity (ETI) network > RIN4-RPM1 immune signalling > RIN4-regulatory factor (GCN4) (2)
